Organism: Helianthus annuus
Source: MapMan bin assignment (PLAZA 5.0)

Fatty CoA reductase (6):
HanXRQChr07g0197901, HanXRQChr10g0290871, HanXRQChr12g0364581, HanXRQChr13g0397111, HanXRQChr14g0451501, HanXRQChr14g0451741

Wax ester synthase diacylglycerol acyltransferase (8):
HanXRQChr06g0179111, HanXRQChr12g0356971, HanXRQChr12g0356961, HanXRQChr06g0182471, HanXRQChr06g0179121, HanXRQChr12g0356981, HanXRQChr10g0314481, HanXRQChr06g0182481

MapMan bin: Cell wall organisation > cutin and suberin > cuticular lipid formation > acyl-reduction pathway
Identifier: 21.9.1.6
Parent bin: Cell wall organisation > cutin and suberin > cuticular lipid formation
Child terms with annotated genes: Cell wall organisation > cutin and suberin > cuticular lipid formation > acyl-reduction pathway > fatty acyl CoA reductase (6); Cell wall organisation > cutin and suberin > cuticular lipid formation > acyl-reduction pathway > wax ester synthase and diacylglycerol acyltransferase (8)
